FMN biosynthesis in Candidatus Methylospira mobilis

Class: Cofactor biosynthesis. Proteins placed by automatic annotation (unreviewed entries).

Sub-pathway: FMN from riboflavin (ATP route)
Step 1 of 1: riboflavin kinase (EC 2.7.1.26); FAD synthase (EC 2.7.7.2). Genes: ribF (F6R98_16085, A0A5Q0BJH9)
  riboflavin + ATP = FMN + ADP + H(+) [RHEA:14357]
  FMN + ATP + H(+) = FAD + diphosphate [RHEA:17237]
